# Phytohormone action > signalling peptides > CRP (cysteine-rich-peptide) category > RALF/RALFL-peptide activity > RALF-peptide receptor (CrRLK1L)

Organism: Avicennia marina
Source: MapMan bin assignment (PLAZA 5.0)

Genes assigned to this bin (21):
- MSTRG.2989
- MSTRG.7541
- MSTRG.8714
- MSTRG.20547
- MSTRG.20538
- MSTRG.18934
- MSTRG.18091
- MSTRG.5485
- MSTRG.21168
- MSTRG.16295
- MSTRG.3448
- MSTRG.21698
- MSTRG.3449
- MSTRG.2987
- MSTRG.11341
- MSTRG.12626
- MSTRG.23710
- MSTRG.5409
- MSTRG.11513
- MSTRG.9161
- MSTRG.14376

Identifier: 11.10.2.4.2
Parent bin: Phytohormone action > signalling peptides > CRP (cysteine-rich-peptide) category > RALF/RALFL-peptide activity
